Pathway: Alanine, aspartate and glutamate metabolism - Ischnura elegans (blue-tailed damselfly)
KEGG pathway iel00250
Organism: Ischnura elegans (blue-tailed damselfly) (Eukaryotes > Animals > Insects > other Insecta)
Derived from the reference map by orthology, which does not show that the pathway is active here.
Class: Metabolism > Amino acid metabolism

[GABA (gamma-Aminobutyrate) shunt (module M00027, complete in this genome)]
(1) L-Glutamate => 4-Aminobutanoate. L-Glutamate <=> 4-Aminobutanoate + CO2 (R00261, EC 4.1.1.15). Catalysed by glutamate decarboxylase: Gad1 (124165146).
(2) 4-Aminobutanoate <=> Succinate semialdehyde. 4-Aminobutanoate + 2-Oxoglutarate <=> Succinate semialdehyde + L-Glutamate (R01648, EC 2.6.1.19). Catalysed by 4-aminobutyrate aminotransferase / (S)-3-amino-2-methylpropionate transaminase: Gabat (124169613).
(3) Succinate semialdehyde => Succinate. Succinate semialdehyde + NAD+ + H2O <=> Succinate + NADH + H+ (R00713, EC 1.2.1.24). Catalysed by succinate-semialdehyde dehydrogenase: Ssadh (124170560).

[Further reactions]
* L-Glutamate <=> Ammonia + 2-Oxoglutarate. L-Glutamate + NAD+ + H2O <=> 2-Oxoglutarate + Ammonia + NADH + H+ (R00243, EC 1.4.1.3). Catalysed by glutamate dehydrogenase (NAD(P)+): Gdh (124170587), LOC124160832 (124160832).
* L-Glutamine + 2-Oxoglutarate => L-Glutamate. 2 L-Glutamate + NAD+ <=> L-Glutamine + 2-Oxoglutarate + NADH + H+ (R00093, EC 1.4.1.14). Catalysed by glutamate synthase (NADH): LOC124160182 (124160182).
* L-Glutamate <=> Ammonia + 2-Oxoglutarate. L-Glutamate + NADP+ + H2O <=> 2-Oxoglutarate + Ammonia + NADPH + H+ (R00248, EC 1.4.1.3). Catalysed by glutamate dehydrogenase (NAD(P)+): Gdh, LOC124160832.
* L-Glutamate => L-Glutamine. ATP + L-Glutamate + Ammonia <=> ADP + Orthophosphate + L-Glutamine (R00253, EC 6.3.1.2). Catalysed by glutamine synthetase: Gs2 (124157239).
* L-Glutamine => Ammonia + L-Glutamate. L-Glutamine + H2O <=> L-Glutamate + Ammonia (R00256, EC 3.5.1.2, 6.3.5.5). Catalysed by glutaminase: 124154641, 124154642; carbamoyl-phosphate synthase / aspartate carbamoyltransferase / dihydroorotase: r (124167180).
* L-Glutamine => Carbamoyl phosphate. 2 ATP + L-Glutamine + HCO3- + H2O <=> 2 ADP + Orthophosphate + L-Glutamate + Carbamoyl phosphate (R00575, EC 6.3.5.5). Catalysed by carbamoyl-phosphate synthase / aspartate carbamoyltransferase / dihydroorotase: r.
* 2-Oxoglutaramate => 2-Oxoglutarate. 2-Oxoglutaramate + H2O <=> 2-Oxoglutarate + Ammonia (R00269, EC 3.5.1.3). Catalysed by omega-amidase: 124171884.
* L-Glutamine => D-Glucosamine 6-phosphate. L-Glutamine + D-Fructose 6-phosphate <=> L-Glutamate + D-Glucosamine 6-phosphate (R00768, EC 2.6.1.16). Catalysed by glutamine---fructose-6-phosphate transaminase (isomerizing): 124160098.
* L-Glutamine => 5-Phosphoribosylamine. 5-Phosphoribosylamine + Diphosphate + L-Glutamate <=> L-Glutamine + 5-Phospho-alpha-D-ribose 1-diphosphate + H2O (R01072, EC 2.4.2.14). Catalysed by amidophosphoribosyltransferase: 124168456.
* (S)-1-Pyrroline-5-carboxylate <=> L-Glutamate. (S)-1-Pyrroline-5-carboxylate + NAD+ + 2 H2O <=> L-Glutamate + NADH + H+ (R00707, EC 1.2.1.88). Catalysed by 1-pyrroline-5-carboxylate dehydrogenase: P5CDh1 (124157951).
* (S)-1-Pyrroline-5-carboxylate <=> L-Glutamate. (S)-1-Pyrroline-5-carboxylate + NADP+ + 2 H2O <=> L-Glutamate + NADPH + H+ (R00708, EC 1.2.1.88). Catalysed by 1-pyrroline-5-carboxylate dehydrogenase: P5CDh1.
* L-Alanine <=> Pyruvate. L-Alanine + 2-Oxoglutarate <=> Pyruvate + L-Glutamate (R00258, EC 2.6.1.2). Catalysed by alanine transaminase: 124163353, 124163354.
* L-Alanine => Pyruvate. L-Alanine + Glyoxylate <=> Pyruvate + Glycine (R00369, EC 2.6.1.44). Catalysed by alanine-glyoxylate transaminase / (R)-3-amino-2-methylpropionate-pyruvate transaminase: 124164247.
* 2-Oxosuccinamate => Oxaloacetate. 2-Oxosuccinamate + H2O <=> Oxaloacetate + Ammonia (R00348, EC 3.5.1.3). Catalysed by omega-amidase: 124171884.
* L-Aspartate <=> Oxaloacetate. L-Aspartate + 2-Oxoglutarate <=> Oxaloacetate + L-Glutamate (R00355, EC 2.6.1.1). Catalysed by aspartate aminotransferase, cytoplasmic: Got1 (124154145); aspartate aminotransferase, mitochondrial: Got2 (124155791).
* D-Aspartate => Oxaloacetate. D-Aspartate + H2O + Oxygen <=> Oxaloacetate + Ammonia + Hydrogen peroxide (R00359, EC 1.4.3.1). Catalysed by D-aspartate oxidase: Daao1 (124163471).
* L-Asparagine => L-Aspartate. L-Asparagine + H2O <=> L-Aspartate + Ammonia (R00485, EC 3.5.1.1). Catalysed by L-asparaginase / beta-aspartyl-peptidase: LOC124163085 (124163085).
* L-Aspartate <=> L-Asparagine. ATP + L-Aspartate + L-Glutamine + H2O <=> AMP + Diphosphate + L-Asparagine + L-Glutamate (R00578, EC 6.3.5.4). Catalysed by asparagine synthase (glutamine-hydrolysing): AsnS (124164559).
* L-Aspartate => N6-(1,2-Dicarboxyethyl)-AMP. GTP + IMP + L-Aspartate <=> GDP + Orthophosphate + N6-(1,2-Dicarboxyethyl)-AMP (R01135, EC 6.3.4.4). Catalysed by adenylosuccinate synthase: Adss (124168343).
* N6-(1,2-Dicarboxyethyl)-AMP => Fumarate. N6-(1,2-Dicarboxyethyl)-AMP <=> Fumarate + AMP (R01083, EC 4.3.2.2). Catalysed by adenylosuccinate lyase: Adsl (124165975).
* L-Aspartate => N-Carbamoyl-L-aspartate. Carbamoyl phosphate + L-Aspartate <=> Orthophosphate + N-Carbamoyl-L-aspartate (R01397, EC 2.1.3.2). Catalysed by carbamoyl-phosphate synthase / aspartate carbamoyltransferase / dihydroorotase: r.

[Modules complete in this genome]
* GABA (gamma-Aminobutyrate) shunt (M00027)
